# Cell wall organisation > cutin and suberin > cuticular lipid formation > alkane-forming pathway

Organism: Gossypium hirsutum
Source: MapMan bin assignment (PLAZA 5.0)

Cell wall organisation > cutin and suberin > cuticular lipid formation > alkane-forming pathway > CER1-CER3 alkane-forming complex (46):
Gohir.A02G081503, Gohir.A03G051200, Gohir.A03G105300, Gohir.A05G333900, Gohir.A06G157800, Gohir.A06G157900, Gohir.A06G158200, Gohir.A07G109900, Gohir.A07G135400, Gohir.A07G201200, Gohir.A08G093500, Gohir.A08G194550, Gohir.A08G220900, Gohir.A08G235600, Gohir.A09G105000, Gohir.A09G204700, Gohir.A09G204750, Gohir.A11G138200, Gohir.A11G227100, Gohir.A12G114500, Gohir.A12G247500, Gohir.A13G084232, Gohir.A13G207500, Gohir.D02G089400, Gohir.D02G130600,
Gohir.D03G116500, Gohir.D04G072300, Gohir.D06G164016, Gohir.D06G164064, Gohir.D06G164100, Gohir.D07G113700, Gohir.D07G140300, Gohir.D07G207500, Gohir.D08G097300, Gohir.D08G212300, Gohir.D08G237600, Gohir.D08G256000, Gohir.D09G101700, Gohir.D09G198400, Gohir.D09G198450, Gohir.D11G144300, Gohir.D11G239500, Gohir.D12G117800, Gohir.D12G248200, Gohir.D13G083500, Gohir.D13G211952

Identifier: 21.9.1.7
Parent bin: Cell wall organisation > cutin and suberin > cuticular lipid formation
Child terms with annotated genes: Cell wall organisation > cutin and suberin > cuticular lipid formation > alkane-forming pathway > CER1-CER3 alkane-forming complex (46)
